One subsystem of EMBL GEMs Solirubrum puertoriconensis MC1A, a genome-scale metabolic model of Solirubrum puertoriconensis MC1A: 3 reactions and 1 gene.
The model file names no subsystems; reactions are grouped by the subsystem or pathway that their identifiers have in BiGG, VMH, KEGG or MetaCyc, so a group may be only a fragment of its pathway.

- FMN + H+ + NADPH → NADP+ + Flavin mononucleotide reduced in the cytosol. FMN reductase  NADPH dependent, no gene assigned.
- 2 H+ [cytosol] + 0.5 O2 [cytosol] + Menaquinol 7 [cytosol] → H2O [cytosol] + 2 H+ [extracellular space] + Menaquinone 7 [cytosol]. Menaquinol oxidase  71 protons, no gene assigned.
- H+ + NADH + Menaquinone 7 → NAD+ + Menaquinol 7 in the cytosol. NADH dehydrogenase  Menaquinone 7  no proton, encoded by WP_059067175.1.

Subsystem: Membrane bioenergetics